Isoprenoid biosynthesis in Intestinibacillus NTUH-41-i26

Genome GCF_032769475.1 (Clostridia); 11 of 18 orthologous groups present.

- GpsA, Glycerol-3-phosphate dehydrogenase (COG0240; EC 1.1.1.94): RX717_RS01660 (WP_054327949.1, 369 aa), RX717_RS10020 (WP_107631967.1, 337 aa)
  (1) sn-glycerol 3-phosphate + NAD(+) = dihydroxyacetone phosphate + NADH + H(+). (2) sn-glycerol 3-phosphate + NADP(+) = dihydroxyacetone phosphate + NADPH + H(+)
- DAK1, Dihydroxyacetone kinase (COG2376; EC 2.7.1.29;EC 2.7.1.121): RX717_RS05680 (WP_107630730.1, 331 aa), RX717_RS05685 (WP_054326092.1, 212 aa)
  dihydroxyacetone + ATP = dihydroxyacetone phosphate + ADP + H(+); dihydroxyacetone + phosphoenolpyruvate = dihydroxyacetone phosphate + pyruvate
- GldA, Glycerol dehydrogenase (COG0371; EC 1.1.1.6): RX717_RS00090 (WP_107631338.1, 373 aa), RX717_RS02025 (WP_316960531.1, 366 aa), RX717_RS04450 (WP_054326805.1, 370 aa)
  glycerol + NAD(+) = dihydroxyacetone + NADH + H(+)
- Idi, Isopentenyldiphosphate isomerase (COG1443; EC 5.3.3.2): RX717_RS13860 (WP_107631585.1, 285 aa)
  isopentenyl diphosphate = dimethylallyl diphosphate
- Dxr, 1-deoxy-D-xylulose 5-phosphate reductoisomerase (COG0743; EC 1.1.1.267): RX717_RS06555 (WP_107630645.1, 381 aa)
  2-C-methyl-D-erythritol 4-phosphate + NADP(+) = 1-deoxy-D-xylulose 5-phosphate + NADPH + H(+)
- IspA, Geranylgeranyl pyrophosphate synthase (COG0142; EC 2.5.1.10): RX717_RS09870 (WP_054327313.1, 294 aa)
  isopentenyl diphosphate + (2E)-geranyl diphosphate = (2E,6E)-farnesyl diphosphate + diphosphate
- IspD, 2-C-methyl-D-erythritol 4-phosphate cytidylyltransferase (COG1211; EC 2.7.7.60): RX717_RS12215 (WP_054326408.1, 238 aa)
  2-C-methyl-D-erythritol 4-phosphate + CTP + H(+) = 4-CDP-2-C-methyl-D-erythritol + diphosphate
- IspE, 4-diphosphocytidyl-2-C-methyl-D-erythritol 2-phosphate synthase (COG1947; EC 2.7.1.148): RX717_RS14555 (WP_107631513.1, 299 aa)
  4-CDP-2-C-methyl-D-erythritol + ATP = 4-CDP-2-C-methyl-D-erythritol 2-phosphate + ADP + H(+)
- IspF, 2-C-methyl-D-erythritol 2,4-cyclodiphosphate synthase (COG0245; EC 4.6.1.12): RX717_RS12220 (WP_054326407.1, 157 aa)
  4-CDP-2-C-methyl-D-erythritol 2-phosphate = 2-C-methyl-D-erythritol 2,4-cyclic diphosphate + CMP
- IspG, 4-hydroxy-3-methylbut-2-enyl diphosphate synthase IspG/GcpE (COG0821; EC 1.17.7.1;EC 1.17.7.3): RX717_RS06565 (WP_107630644.1, 351 aa)
  (2E)-4-hydroxy-3-methylbut-2-enyl diphosphate + 2 oxidized [2Fe-2S]-[ferredoxin] + H2O = 2-C-methyl-D-erythritol 2,4-cyclic diphosphate + 2 reduced [2Fe-2S]-[ferredoxin] + H(+); (2E)-4-hydroxy-3-methylbut-2-enyl diphosphate + oxidized [flavodoxin] + H2O + 2 H(+) = 2-C-methyl-D-erythritol 2,4-cyclic diphosphate + reduced [flavodoxin]
- IspH, 4-Hydroxy-3-methylbut-2-enyl diphosphate reductase IspH (COG0761; EC 1.17.7.4): RX717_RS09085 (WP_107632073.1, 645 aa)
  (1) isopentenyl diphosphate + 2 oxidized [2Fe-2S]-[ferredoxin] + H2O = (2E)-4-hydroxy-3-methylbut-2-enyl diphosphate + 2 reduced [2Fe-2S]-[ferredoxin] + 2 H(+). (2) dimethylallyl diphosphate + 2 oxidized [2Fe-2S]-[ferredoxin] + H2O = (2E)-4-hydroxy-3-methylbut-2-enyl diphosphate + 2 reduced [2Fe-2S]-[ferredoxin] + 2 H(+)
Not found in this genome: GlpA (COG0578), PksG (COG3425), HMG1 (COG1257), ERG12 (COG1577), ERG8 (COG3890), MVD1 (COG3407), LldD (COG1304)
